Pathway: Fructose and mannose metabolism - Flavobacterium litorale
KEGG pathway flo00051
Organism: Flavobacterium litorale (Prokaryotes > Bacteria > Bacteroidota > Flavobacterium)
The steps and any description are KEGG's general ones. This genome's genes are matched to them by orthology.
Class: Metabolism > Carbohydrate metabolism

[GDP-Man biosynthesis, Fru-6P => GDP-Man (module M01000, complete in this genome)]
(1) D-Fructose 6-phosphate <=> D-Mannose 6-phosphate. D-Mannose 6-phosphate <=> D-Fructose 6-phosphate (R00772, EC 5.3.1.8). Catalysed by mannose-6-phosphate isomerase: K1I41_07070.
(2) D-Mannose 6-phosphate <=> D-Mannose 1-phosphate (R01818, EC 5.4.2.8). Catalysed by phosphomannomutase: glmM (K1I41_11165).
(3) D-Mannose 1-phosphate => GDP-mannose. GTP + D-Mannose 1-phosphate <=> Diphosphate + GDP-mannose (R00885, EC 2.7.7.13). Catalysed by mannose-1-phosphate guanylyltransferase: K1I41_01125.

[Further reactions]
D-Fructose 6-phosphate => D-Fructose 1,6-bisphosphate. ATP + D-Fructose 6-phosphate <=> ADP + D-Fructose 1,6-bisphosphate (R00756, EC 2.7.1.11). Catalysed by 6-phosphofructokinase 1: pfkA (K1I41_08790); 6-phosphofructokinase 2: K1I41_11965.
D-Fructose 1,6-bisphosphate => D-Fructose 6-phosphate. D-Fructose 1,6-bisphosphate + H2O <=> D-Fructose 6-phosphate + Orthophosphate (R00762, EC 3.1.3.11). Catalysed by fructose-1,6-bisphosphatase I: fbp (K1I41_02275).
D-Fructose 1,6-bisphosphate <=> D-Glyceraldehyde 3-phosphate. D-Fructose 1,6-bisphosphate <=> Glycerone phosphate + D-Glyceraldehyde 3-phosphate (R01068, EC 4.1.2.13). Catalysed by fructose-bisphosphate aldolase, class II: fbaA (K1I41_05960).
D-Glyceraldehyde 3-phosphate <=> Glycerone phosphate (R01015, EC 5.3.1.1). Catalysed by triosephosphate isomerase (TIM): tpiA (K1I41_11150).
D-Fructose 1-phosphate <=> Glycerone phosphate + D-Glyceraldehyde (R02568, EC 4.1.2.13). Catalysed by fructose-bisphosphate aldolase, class II: fbaA.
D-Allose 6-phosphate <=> D-Allulose 6-phosphate (R09030, EC 5.3.1.6). Catalysed by ribose 5-phosphate isomerase B: rpiB (K1I41_03915).

[Modules complete in this genome]
GDP-Man biosynthesis, Fru-6P => GDP-Man (M01000)
